Organism: Panthera tigris altaica. Proteins placed by automatic annotation (unreviewed entries).

Member: purine-nucleoside phosphorylase (EC 2.4.2.1). Genes: ENSPTIG00000013346.1 (A0A8C9JXP7)
  inosine + phosphate = alpha-D-ribose 1-phosphate + hypoxanthine [RHEA:27646]
  guanosine + phosphate = alpha-D-ribose 1-phosphate + guanine [RHEA:13233]
  2'-deoxyguanosine + phosphate = 2-deoxy-alpha-D-ribose 1-phosphate + guanine [RHEA:27738]
  2'-deoxyinosine + phosphate = 2-deoxy-alpha-D-ribose 1-phosphate + hypoxanthine [RHEA:27750]

Pathway: purine nucleoside salvage (purine metabolism) in Panthera tigris altaica.
